# Nitrogen metabolism - Desulfosarcina variabilis
KEGG pathway dvr00910
Organism: Desulfosarcina variabilis (Prokaryotes > Bacteria > Thermodesulfobacteriota > Desulfosarcina)
Derived from the reference map by orthology, which does not show that the pathway is active here.
Only part of this genome's gene assignments is listed here.
Class: Metabolism > Energy metabolism

The biological process of the nitrogen cycle is a complex interplay among different microorganisms catalyzing different reactions, where nitrogen is found in various oxidation states ranging from +5 in nitrate to -3 in ammonia. The core nitrogen cycle involves four reduction pathways and two oxidation pathways. Nitrogen fixation is the process of reducing atmospheric molecular nitrogen to ammonia, a biologically useful reduced form incorporated into amino acids and other vital compounds. The ability of fixing atmospheric nitrogen by the nitrogenase enzyme complex is present in restricted prokaryotes (diazotrophs). The other reduction pathways are assimilatory nitrate reduction and dissimilatory nitrate reduction both for conversion to ammonia, and denitrification. Denitrification is a respiration in which nitrate or nitrite is reduced as a terminal electron acceptor under low oxygen or anoxic conditions, producing gaseous nitrogen compounds (N2, NO and N2O) to the atmosphere. The two oxidation pathways are nitrification and anaerobic ammonium oxidation (anammox). Nitrification is the oxidation of ammonia (NH3) with oxygen into nitrite followed by the oxidation of nitrite into nitrate. The first step is performed by ammonia-oxidizing microorganisms (e.g., Nitrosomonas and Nitrosococcus) and the second step by nitrite-oxidizing microorganisms (e.g., Nitrobacter). Anammox is a biochemical process of oxidizing ammonium (NH4+) into dinitrogen gas (N2) using nitrite as an electron acceptor. It occurs in the anammoxosome, a membrane bound compartment inside the cytoplasm, of anammox bacteria (e.g., Planctomycetes).

## Reactions
  Ammonia => L-Glutamine. ATP + L-Glutamate + Ammonia <=> ADP + Orthophosphate + L-Glutamine (R00253, EC 6.3.1.2). Catalysed by glutamine synthetase: Dvar_80860.
  L-Glutamate <=> Ammonia. L-Glutamate + NAD+ + H2O <=> 2-Oxoglutarate + Ammonia + NADH + H+ (R00243, EC 1.4.1.2). Catalysed by glutamate dehydrogenase: Dvar_08990.
  L-Glutamate <=> Ammonia. L-Glutamate + NADP+ + H2O <=> 2-Oxoglutarate + Ammonia + NADPH + H+ (R00248, EC 1.4.1.13). Catalysed by glutamate synthase (NADPH) small chain: Dvar_80930.
  L-Glutamine => L-Glutamate. 2 L-Glutamate + NADP+ <=> L-Glutamine + 2-Oxoglutarate + NADPH + H+ (R00114, EC 1.4.1.13). Catalysed by glutamate synthase (NADPH) small chain: Dvar_80930.
  Hydroxylamine => Ammonia. Ammonia + NAD+ + H2O <=> Hydroxylamine + NADH + H+ (R00143, EC 1.7.99.1). Catalysed by hydroxylamine reductase: Dvar_08710, Dvar_51970.
